Multi-process regulation > phosphatidylinositol and inositol phosphate system > biosynthesis > inositol phosphate kinase activities > inositol pentakisphosphate kinase (IPK1)
Medicago truncatula, MapMan bin assignment (PLAZA 5.0)

Identifier: 27.5.1.5.1
Parent bin: Multi-process regulation > phosphatidylinositol and inositol phosphate system > biosynthesis > inositol phosphate kinase activities

Genes assigned to this bin (2):
- Medtr1g022475
- Medtr3g112130
